S-adenosyl-L-methionine biosynthesis in Formicincola oecophyllae

Class: Amino-acid biosynthesis. Proteins placed by automatic annotation (unreviewed entries).

Sub-pathway: S-adenosyl-L-methionine from L-methionine
Step 1 of 1: methionine adenosyltransferase (EC 2.5.1.6). Genes: metK (E3E12_02840, A0A4Y6U7D6)
  L-methionine + ATP + H2O = S-adenosyl-L-methionine + phosphate + diphosphate [RHEA:21080]
